Organism: Elaeis guineensis
Source: MapMan bin assignment (PLAZA 5.0)

Subunit alpha (2):
p5.00_sc00002_p0217, p5.00_sc00023_p0062

Subunit beta (1):
p5.00_sc00025_p0151

Subunit gamma (2):
p5.00_sc00008_p0238, p5.00_sc00061_p0087

Subunit delta (2):
p5.00_sc00058_p0056, p5.00_sc00001_p0682

Subunit epsilon (2):
p5.00_sc00022_p0088, p5.00_sc00032_p0025

Subunit zeta (1):
p5.00_sc00075_p0102

Subunit eta (1):
p5.00_sc00118_p0007

Subunit theta (1):
p5.00_sc00041_p0009

MapMan bin: Cytoskeleton organisation > actin and tubulin folding > CCT chaperonin folding complex
Identifier: 20.3.1
Parent bin: Cytoskeleton organisation > actin and tubulin folding
Child terms with annotated genes: Cytoskeleton organisation > actin and tubulin folding > CCT chaperonin folding complex > subunit alpha (CCT1) (2); Cytoskeleton organisation > actin and tubulin folding > CCT chaperonin folding complex > subunit beta (CCT2) (1); Cytoskeleton organisation > actin and tubulin folding > CCT chaperonin folding complex > subunit gamma (CCT3) (2); Cytoskeleton organisation > actin and tubulin folding > CCT chaperonin folding complex > subunit delta (CCT4) (2); Cytoskeleton organisation > actin and tubulin folding > CCT chaperonin folding complex > subunit epsilon (CCT5) (2); Cytoskeleton organisation > actin and tubulin folding > CCT chaperonin folding complex > subunit zeta (CCT6) (1); Cytoskeleton organisation > actin and tubulin folding > CCT chaperonin folding complex > subunit eta (CCT7) (1); Cytoskeleton organisation > actin and tubulin folding > CCT chaperonin folding complex > subunit theta (CCT8) (1)
